Serine biosynthesis in Chondromyces crocatus Cm c5

Genome GCF_001189295.1 (Myxococcota); 4 of 4 orthologous groups present.

- SerA, Phosphoglycerate dehydrogenase (COG0111; EC 1.1.1.95): CMC5_RS14230 (WP_050430935.1, 402 aa), CMC5_RS35805 (WP_281180769.1, 450 aa), CMC5_RS38525 (WP_050435071.1, 324 aa)
- SerC, Phosphoserine aminotransferase (COG1932; EC 2.6.1.52): CMC5_RS19715 (WP_050431863.1, 361 aa)
- SerB, Phosphoserine phosphatase (COG0560; EC 3.1.3.3): CMC5_RS03095 (WP_050429009.1, 220 aa), CMC5_RS05150 (WP_050429370.1, 230 aa), CMC5_RS05455 (WP_050435725.1, 278 aa), CMC5_RS48745 (WP_179955493.1, 451 aa)
- GlyA, Glycine/serine hydroxymethyltransferase (COG0112; EC 2.1.2.1): CMC5_RS34185 (WP_050434327.1, 424 aa)
